L-proline biosynthesis in Methanoculleus marisnigri JR1

Class: Amino-acid biosynthesis. Proteins placed by automatic annotation (unreviewed entries).

Sub-pathway: L-proline from L-glutamate 5-semialdehyde
Step 1 of 1: pyrroline-5-carboxylate reductase (EC 1.5.1.2). Genes: proC (Memar_1294, A3CV24)
  L-proline + NADP(+) = (S)-1-pyrroline-5-carboxylate + NADPH + 2 H(+) [RHEA:14109]
  L-proline + NAD(+) = (S)-1-pyrroline-5-carboxylate + NADH + 2 H(+) [RHEA:14105]
